# RNA processing > RNA 3'-end processing > mRNA polyadenylation > Cleavage and Polyadenylation Specificity Factor (CPSF) complex > component CPSF100/Ydh1

Organism: Triticum dicoccoides
Source: MapMan bin assignment (PLAZA 5.0)

Genes assigned to this bin (2):
- LOC119303648 (cleavage and polyadenylation specificity factor subunit 2)
- LOC119312331 (cleavage and polyadenylation specificity factor subunit 2-like)

Identifier: 16.3.1.2.2
Parent bin: RNA processing > RNA 3'-end processing > mRNA polyadenylation > Cleavage and Polyadenylation Specificity Factor (CPSF) complex
